FMN biosynthesis in Vagococcus coleopterorum

Class: Cofactor biosynthesis. Proteins placed by automatic annotation (unreviewed entries).

Sub-pathway: FMN from riboflavin (ATP route)
Step 1 of 1: riboflavin kinase (EC 2.7.1.26); FAD synthase (EC 2.7.7.2). Genes: ribF (G7081_04685, A0A6G8AN93)
  riboflavin + ATP = FMN + ADP + H(+) [RHEA:14357]
  FMN + ATP + H(+) = FAD + diphosphate [RHEA:17237]
